# Protein translocation > nucleus > nucleocytoplasmic transport > nuclear pore complex (NPC) > outer ring

Organism: Fragaria vesca
Source: MapMan bin assignment (PLAZA 5.0)

Protein translocation > nucleus > nucleocytoplasmic transport > nuclear pore complex (NPC) > outer ring > scaffold nucleoporin (NUP160) (1):
FvH4_6g26400

Protein translocation > nucleus > nucleocytoplasmic transport > nuclear pore complex (NPC) > outer ring > scaffold nucleoporin (ELYS) (1):
- FvH4_5g19540

Protein translocation > nucleus > nucleocytoplasmic transport > nuclear pore complex (NPC) > outer ring > scaffold nucleoporin (NUP107) (1):
- FvH4_6g35170

Protein translocation > nucleus > nucleocytoplasmic transport > nuclear pore complex (NPC) > outer ring > scaffold nucleoporin (NUP133) (1):
FvH4_6g40930

Protein translocation > nucleus > nucleocytoplasmic transport > nuclear pore complex (NPC) > outer ring > scaffold nucleoporin (NUP96/MOS3) (1):
FvH4_5g27200

Protein translocation > nucleus > nucleocytoplasmic transport > nuclear pore complex (NPC) > outer ring > scaffold nucleoporin (NUP75/85) (1):
- FvH4_2g35520

Protein translocation > nucleus > nucleocytoplasmic transport > nuclear pore complex (NPC) > outer ring > scaffold nucleoporin (NUP43) (1):
- FvH4_4g09770

Protein translocation > nucleus > nucleocytoplasmic transport > nuclear pore complex (NPC) > outer ring > scaffold nucleoporin (SEH1) (1):
FvH4_5g04211

Protein translocation > nucleus > nucleocytoplasmic transport > nuclear pore complex (NPC) > outer ring > scaffold nucleoporin (ALADIN) (1):
- FvH4_7g04320

Protein translocation > nucleus > nucleocytoplasmic transport > nuclear pore complex (NPC) > outer ring > scaffold nucleoporin (RAE1) (3):
FvH4_5g10180, FvH4_1g21750, FvH4_5g30850

Identifier: 23.5.1.1.1
Parent bin: Protein translocation > nucleus > nucleocytoplasmic transport > nuclear pore complex (NPC)
Child terms with annotated genes: Protein translocation > nucleus > nucleocytoplasmic transport > nuclear pore complex (NPC) > outer ring > scaffold nucleoporin (NUP160) (1); Protein translocation > nucleus > nucleocytoplasmic transport > nuclear pore complex (NPC) > outer ring > scaffold nucleoporin (ELYS) (1); Protein translocation > nucleus > nucleocytoplasmic transport > nuclear pore complex (NPC) > outer ring > scaffold nucleoporin (NUP107) (1); Protein translocation > nucleus > nucleocytoplasmic transport > nuclear pore complex (NPC) > outer ring > scaffold nucleoporin (NUP133) (1); Protein translocation > nucleus > nucleocytoplasmic transport > nuclear pore complex (NPC) > outer ring > scaffold nucleoporin (NUP96/MOS3) (1); Protein translocation > nucleus > nucleocytoplasmic transport > nuclear pore complex (NPC) > outer ring > scaffold nucleoporin (NUP75/85) (1); Protein translocation > nucleus > nucleocytoplasmic transport > nuclear pore complex (NPC) > outer ring > scaffold nucleoporin (NUP43) (1); Protein translocation > nucleus > nucleocytoplasmic transport > nuclear pore complex (NPC) > outer ring > scaffold nucleoporin (SEH1) (1); Protein translocation > nucleus > nucleocytoplasmic transport > nuclear pore complex (NPC) > outer ring > scaffold nucleoporin (ALADIN) (1); Protein translocation > nucleus > nucleocytoplasmic transport > nuclear pore complex (NPC) > outer ring > scaffold nucleoporin (RAE1) (3)
